A KEGG organism pathway
Organism: Porifericola rhodea (Prokaryotes > Bacteria > Bacteroidota > Porifericola)
Genes are placed on KEGG's reference pathway by orthology. The organism may not use every step.

Interactions and regulation (reference wiring, genes placed by orthology)
- Key: -> activation, -| inhibition, => induced expression, =| repressed expression, --- binding, -+- dissociation, ..> indirect effect, -/- lost interaction, ... state change.
- moaD --- moeB
- moaD -> PZB74_13835 [MOCS2B]
- PZB74_07065 [iscS] -> moeB

Genes
- PZB74_07065: cysteine desulfurase family protein [K04487; EC 2.8.1.7]
- mnmA (PZB74_03515): tRNA 2-thiouridine(34) synthase MnmA [K00566; EC 2.8.1.13]
- PZB74_13835: molybdenum cofactor biosynthesis protein MoaE [K03635; EC 2.8.1.12]
- moaA (PZB74_13845): GTP 3',8-cyclase MoaA [K03639; EC 4.1.99.22]
- moaD (PZB74_13840): molybdopterin converting factor subunit 1 [K03636]
- moeB (PZB74_16280): molybdopterin-synthase adenylyltransferase MoeB [K21147; EC 2.7.7.80, 2.7.7.-, 2.8.1.11, 2.8.1.-]
- moaC (PZB74_13795): cyclic pyranopterin monophosphate synthase MoaC [K03637; EC 4.6.1.17]
- mog (PZB74_13770): molybdopterin adenylyltransferase [K03831; EC 2.7.7.75]
- thiS (PZB74_02585): sulfur carrier protein ThiS [K03154]

The pathway described above: Sulfur relay system - Porifericola rhodea
KEGG pathway prho04122
Class: Genetic Information Processing > Folding, sorting and degradation
